phenylethyl acetate biosynthesis

Organism: Amborella trichopoda
Source: AmborellaCyc enzyme list, placed on PMN pathways by enzyme name (computationally predicted pathway/genome database)

Identifier: PWY-7075
Pathway class: Aromatic Compound Biosynthesis; Aroma Compound Biosynthesis; Metabolite Interconversion
Linked pathways: 2-phenylethanol -> phenylethanol biosynthesis
Expected taxonomic range: Spermatophyta
Expected taxonomic range: Spermatophyta
References: PMID 15326281, 15862098, 12692346, 16525891, 13058402, 16845703

Summary (from the reference record of this pathway):
Phenylethyl acetate has been found in a number of plants and belongs to the major group of volatile esters which define scent in flowering plants. The many volatiles that determine the composition of scent in plants are biosynthesized by a relatively small number of enzymes [PMID 15326281] which belong to basically three gene families: O-methyltransferases, acyltransferases and terpene synthases [PMID 15862098]. Acetyltransferases generally express activities towards a broader substrate spectrum; the ones which specifically acetylate 2-phenylethanol have been identified in the genus Rosa [PMID 12692346], Petunia [PMID 16525891] and Cucumis. However, to determine their role with certainty in vivo is difficult and often remains to be elucidated. It has been proposed that the specificity of acetyltransferases may be dependent on the availability of substrates and that the preferred substrates ascertained in vitro may not be consistent with the in vivo 'natural' substrate of the acetyltransferase [PMID 16525891]. The corresponding esterases which would convert phenylethyl acetate back to 2-phenylethanol still remain to be determined. However, enzymes expressing activities towards similar compounds like 1-phenylethyl acetate or phenyl acetate [PMID 13058402] in plants and microorganisms [PMID 16845703] have already been reported.

Reaction steps:
1. 2-phenylethanol + acetyl-CoA => phenylethyl acetate + coenzyme A (EC 2.3.1.224; RXN-13542)
   enzyme: phenylethanol acetyltransferase, encoded by V1.0_SCAFFOLD00011.212

Genes (1): V1.0_SCAFFOLD00011.212
